Glutathione metabolism in Sphingopyxis alaskensis RB2256

Class: Sulfur metabolism. Proteins placed by automatic annotation (unreviewed entries).

Member: glutathione gamma-glutamate hydrolase (EC 3.4.19.13); gamma-glutamyltransferase (EC 2.3.2.2). Genes: Sala_0681 (Q1GVC0)
  an S-substituted glutathione + H2O = an S-substituted L-cysteinylglycine + L-glutamate [RHEA:59468]
  an N-terminal (5-L-glutamyl)-[peptide] + an alpha-amino acid = 5-L-glutamyl amino acid + an N-terminal L-alpha-aminoacyl-[peptide] [RHEA:23904]
  glutathione + H2O = L-cysteinylglycine + L-glutamate [RHEA:28807]
